stachyose degradation

Organism: Zea mays CML322
Source: MaizeGDB_E2P2_CML322 E2P2 pathway table (computationally predicted pathway/genome database)

Identifier: PWY-6527
Pathway class: Sugar Degradation
Evidence in the reference record: computational

Summary (from the reference record of this pathway):
Translocation of raffinose and stachyose is pronounced in members of the Cucurbitaceae family. One of the photosynthetic products in Cucurbitaceae is translocated as raffinose and stachyose [PMID 12943544]. Galactose metabolism in fruits is poorly understood as compared to sucrose metabolism, Cucurbitaceae plants are excellent models to elucidate the various pathways of galactose metabolism, particularly those involved in fruit ripening [PMID 16829585]. This pathway describes the degradation of stachyose and raffinose and recruitment of α-D-galactose into the fruit sink where a series of enzymes phosphorylate them. Free galactose is not present in the sink tissues. The raffinose and stachyose oligosaccharides are first subjected to α-galactosidase activity, which release free galactose into the sink tissue. The pathway begins by the hydrolytic removal of α-D-galactose and is translocated into the fruit sink [PMID 16662141].

Steps:
1. stachyose + H2O => raffinose + α-D-galactopyranose (EC 3.2.1.22; RXN-11501)
   enzyme: alpha-galactosidase, encoded by Zm00025ab012080, Zm00025ab046710, Zm00025ab046730, Zm00025ab091210, Zm00025ab261980, Zm00025ab317310, Zm00025ab343030
2. raffinose + H2O => α-D-galactopyranose + sucrose (EC 3.2.1; RXN-11502)
   no enzyme is linked to this step in the database
3. α-D-galactopyranose + ATP => H+ + α-D-galactose 1-phosphate + ADP (EC 2.7.1.6; GALACTOKIN-RXN)
   enzyme: galactokinase, encoded by Zm00025ab065090
   follows step 4
4. H+ + α-D-galactose 1-phosphate + UTP => UDP-α-D-galactose + diphosphate (EC 2.7.7.10, 2.7.7.64; UTPHEXPURIDYLYLTRANS-RXN)
   enzyme: UTP--hexose-1-phosphate uridylyltransferase, encoded by Zm00025ab222420, Zm00025ab235620, Zm00025ab284380, Zm00025ab296390
   follows step 5
5. UDP-α-D-galactose <=> UDP-α-D-glucose (EC 5.1.3.2; UDPGLUCEPIM-RXN)
   enzyme: UDP-glucose 4-epimerase, encoded by Zm00025ab017930, Zm00025ab044370, Zm00025ab101190, Zm00025ab238000, Zm00025ab317420, Zm00025ab320030, Zm00025ab321360, Zm00025ab331340
6. UDP-α-D-glucose + α-D-galactose 1-phosphate => UDP-α-D-galactose + α-D-glucopyranose 1-phosphate (EC 2.7.7.12; GALACTURIDYLYLTRANS-RXN)
   enzyme: UDP-glucose--hexose-1-phosphate uridylyltransferase, encoded by Zm00025ab311850
   follows step 3
7. α-D-glucopyranose 1-phosphate + UTP + H+ <=> UDP-α-D-glucose + diphosphate (EC 2.7.7.64, 2.7.7.9; GLUC1PURIDYLTRANS-RXN)
   enzyme: UTP-monosaccharide-1-phosphate uridylyltransferase, encoded by Zm00025ab222420, Zm00025ab235620, Zm00025ab284380, Zm00025ab296390
   follows step 5, 3

Genes (21): Zm00025ab012080, Zm00025ab046710, Zm00025ab046730, Zm00025ab091210, Zm00025ab261980, Zm00025ab317310, Zm00025ab343030, Zm00025ab065090, Zm00025ab222420, Zm00025ab235620, Zm00025ab284380, Zm00025ab296390, Zm00025ab017930, Zm00025ab044370, Zm00025ab101190, Zm00025ab238000, Zm00025ab317420, Zm00025ab320030, Zm00025ab321360, Zm00025ab331340, Zm00025ab311850
